One subsystem of Path2Models BMID000000142656, a genome-scale metabolic model of Advenella kashmirensis (strain DSM 17095 / LMG 22695 / WT001): 6 reactions and 5 genes.
The model assigns no subsystems; reactions are grouped by the KEGG pathway of their KEGG reaction, so a group may be only a fragment of its pathway. Arrows are two-way because the pipeline did not curate directions.

reaction | equation | compartment | EC | gene rule | PMID
D-glyceraldehyde-3-phosphate aldose-ketose-isomerase | glycerone phosphate <-> D-glyceraldehyde 3-phosphate | intracellular | 5.3.1.1 | TKWG_09355 | -
1D-myo-Inositol 3-phosphate phosphohydrolase | H2O + 1D-myo-inositol 3-phosphate(2-) <-> myo-inositol + phosphate | intracellular | 3.1.3.25 | TKWG_17130 or TKWG_18590 | -
1D-myo-Inositol 4-phosphate phosphohydrolase | H2O + 1D-myo-inositol 4-phosphate(2-) <-> myo-inositol + phosphate | intracellular | 3.1.3.25 | TKWG_17130 or TKWG_18590 | -
1D-myo-Inositol 1-phosphate phosphohydrolase | H2O + 1D-myo-inositol 1-phosphate(2-) <-> myo-inositol + phosphate | intracellular | 3.1.3.25 | TKWG_17130 or TKWG_18590 | -
3-Oxopropanoate:NAD+ oxidoreductase (decarboxylating, CoA-acetylating) | CoA + 3-oxopropanoate + NAD(+) <-> NADH(2-) + CO(2) + acetyl-CoA(4-) | intracellular | 1.2.1.-, 1.2.1.18, 1.2.1.27 | TKWG_07480 or TKWG_23095 | -
3-Oxopropanoate:NADP+ oxidoreductase (decarboxylating, CoA-acetylating) | CO(2) + acetyl-CoA(4-) + NADPH <-> CoA + 3-oxopropanoate + NADP(+) | intracellular | 1.2.1.-, 1.2.1.18 | TKWG_07480 or TKWG_23095 | -

Subsystem: Inositol phosphate metabolism